One subsystem of EMBL GEMs Thalassobius gelatinovorus CECT 4357, a genome-scale metabolic model of Thalassobius gelatinovorus CECT 4357: 15 reactions and 16 genes.
The model file names no subsystems; reactions are grouped by the subsystem or pathway that their identifiers have in BiGG, VMH, KEGG or MetaCyc, so a group may be only a fragment of its pathway.

1. Glycolaldehyde dehydrogenase, EC 1.2.1.21
   Glycolaldehyde + H2O + NAD+ => Glycolate + 2 H+ + NADH  (cytosol)
   Genes: WP_058261375.1 or WP_058262119.1

2. 2-amino-4-hydroxy-6-hydroxymethyldihydropteridine diphosphokinase
   ATP + 2 Amino 4 hydroxy 6 hydroxymethyl 7 8 dihydropteridine => AMP + H+ + 2 Amino 4 hydroxy 6 hydroxymethyl 7 8 dihydropteridine diphosphate  (cytosol)
   Genes: WP_058263085.1

3. Dihydropteroate synthase, EC 2.5.1.15
   4-Aminobenzoate + 2 Amino 4 hydroxy 6 hydroxymethyl 7 8 dihydropteridine diphosphate => Dihydropteroate + Diphosphate  (cytosol)
   Genes: WP_058262707.1 or WP_058263085.1

4. Methylenetetrahydrofolate dehydrogenase (NADP), EC 1.5.1.5
   5,10-Methylenetetrahydrofolate + NADP+ <=> 5,10-Methenyltetrahydrofolate + NADPH  (cytosol)
   Genes: WP_058261639.1 or WP_058261926.1 or WP_074647074.1

5. Methenyltetrahydrofolate cyclohydrolase, EC 3.5.4.9
   H2O + 5,10-Methenyltetrahydrofolate <=> 10-Formyltetrahydrofolate + H+  (cytosol)
   Genes: WP_058261639.1 or WP_058261926.1 or WP_058261927.1 or WP_074647074.1

6. Formyltetrahydrofolate deformylase, EC 3.5.1.10
   10-Formyltetrahydrofolate + H2O => Formate + H+ + 5,6,7,8-Tetrahydrofolate  (cytosol)
   Genes: WP_058263780.1

7. Formate-tetrahydrofolate ligase, EC 6.3.4.3
   ATP + Formate + 5,6,7,8-Tetrahydrofolate => 10-Formyltetrahydrofolate + ADP + Phosphate  (cytosol)
   Genes: WP_058261639.1 or WP_058261927.1 or WP_074647074.1

8. Tetrahydrofolate aminomethyltransferase, EC 2.1.2.10
   H2O + 5,10-Methenyltetrahydrofolate => 5-Formyltetrahydrofolate + H+  (cytosol)
   Genes: WP_074647000.1

9. Aminomethyltransferase, EC 2.1.2.10
   5-Formyltetrahydrofolate + H+ => H2O + 5,10-Methenyltetrahydrofolate  (cytosol)
   Genes: WP_058261599.1 or WP_082644047.1

10. 5 formethyltetrahydrofolate cyclo ligase, EC 6.3.3.2
   5-Formyltetrahydrofolate + ATP => ADP + 5,10-Methenyltetrahydrofolate + Phosphate  (cytosol)
   Genes: WP_058261853.1

11. 5-Formyltetrahydrofolate, EC 2.1.2.5
   5-Formyltetrahydrofolate + L-Glutamate + H+ => 5,6,7,8-Tetrahydrofolate + N-Formyl-L-glutamate  (cytosol)

12. Methylenetetrahydrofolate dehydrogenase  NAD, EC 1.5.1.15
   5,10-Methylenetetrahydrofolate + NAD+ => 5,10-Methenyltetrahydrofolate + NADH  (cytosol)
   Genes: WP_058261639.1 or WP_058263611.1

13. 5,10-methylenetetrahydrofolate reductase (NADH), EC 1.5.1.20
   2 H+ + 5,10-Methylenetetrahydrofolate + NADH => 5-Methyltetrahydrofolate + NAD+  (cytosol)
   Genes: WP_058261731.1

14. 5,10-methylenetetrahydrofolate reductase (NADH), EC 1.5.1.20
   H+ + 5,10-Methylenetetrahydrofolate + NADH => 5-Methyltetrahydrofolate + NAD+  (cytosol)
   Genes: WP_058261731.1

15. 5 10 methylenetetrahydrofolatereductase  NADPH, EC 1.5.1.20
   2 H+ + 5,10-Methylenetetrahydrofolate + NADPH => 5-Methyltetrahydrofolate + NADP+  (cytosol)
   Genes: WP_058264434.1

Genes: WP_058262707.1, WP_058263085.1, WP_058261599.1, WP_082644047.1, WP_058261853.1, WP_058263780.1, WP_058261639.1, WP_058261927.1, WP_074647074.1, WP_058261375.1, WP_058262119.1, WP_058261926.1, WP_058263611.1, WP_058261731.1, WP_058264434.1, WP_074647000.1

Subsystem: Folate Metabolism